Flp/Tad pili in Neokomagataea tanensis AH13 NBRC 106556

Genome GCF_006542335.1 (Alphaproteobacteria); 1 of 12 orthologous groups present.

- TadD, Flp/Tad pilus assembly pilotin TadD, contains TPR repeats (COG5010): D5366_RS02295 (WP_141492125.1, 535 aa), D5366_RS07860 (WP_141493007.1, 568 aa)
Not found in this genome: CpaA (COG4960), CpaB (COG3745), CpaC (COG4964), CpaE (COG4963), CpaF (COG4962), Flp (COG3847), RcpB (COG6008), TadB (COG4965), TadC (COG2064), TadE (COG4961), TadF (COG6007)
